Trehalose biosynthesis in Aeromicrobium choanae

Class: Glycan biosynthesis. Proteins placed by automatic annotation (unreviewed entries).

Member: trehalose-phosphatase (EC 3.1.3.12). Genes: SAMN06295964_1972 (A0A1T4Z2L3)
  alpha,alpha-trehalose 6-phosphate + H2O = alpha,alpha-trehalose + phosphate [RHEA:23420]
